L-arginine biosynthesis in Antarcticimicrobium sediminis

Class: Amino-acid biosynthesis. Proteins placed by automatic annotation (unreviewed entries).

Sub-pathway: N(2)-acetyl-L-ornithine from L-glutamate
Step 1 of 4: amino-acid N-acetyltransferase (EC 2.3.1.1); glutamate N-acetyltransferase (EC 2.3.1.35). Genes: argJ (E1B25_13360, A0A4R5EQU4)
  L-glutamate + acetyl-CoA = N-acetyl-L-glutamate + CoA + H(+) [RHEA:24292]
  N(2)-acetyl-L-ornithine + L-glutamate = N-acetyl-L-glutamate + L-ornithine [RHEA:15349]
Step 2 of 4: acetylglutamate kinase (EC 2.7.2.8). Genes: argB (E1B25_08435, A0A4R5EVM1)
  N-acetyl-L-glutamate + ATP = N-acetyl-L-glutamyl 5-phosphate + ADP [RHEA:14629]
Step 3 of 4: N-acetyl-gamma-glutamyl-phosphate reductase (EC 1.2.1.38). Genes: argC (E1B25_17660, A0A4R5ELP0)
  N-acetyl-L-glutamate 5-semialdehyde + phosphate + NADP(+) = N-acetyl-L-glutamyl 5-phosphate + NADPH + H(+) [RHEA:21588]
Step 4 of 4: acetylornithine transaminase (EC 2.6.1.11). Genes: argD (E1B25_05735, A0A4R5EX57)
  N(2)-acetyl-L-ornithine + 2-oxoglutarate = N-acetyl-L-glutamate 5-semialdehyde + L-glutamate [RHEA:18049]

Sub-pathway: carbamoyl phosphate from bicarbonate
Step 1 of 1: carbamoyl-phosphate synthase (glutamine-hydrolyzing) (EC 6.3.5.5). Genes: carA (E1B25_03830, A0A4V2Z8E7)
  hydrogencarbonate + L-glutamine + 2 ATP + H2O = carbamoyl phosphate + L-glutamate + 2 ADP + phosphate + 2 H(+) [RHEA:18633]
  L-glutamine + H2O = L-glutamate + NH4(+) [RHEA:15889]
Step 1 of 1: carbamoyl-phosphate synthase (glutamine-hydrolyzing) (EC 6.3.5.5); carbamoyl-phosphate synthase (ammonia) (EC 6.3.4.16). Genes: carB (E1B25_14270, A0A4R5EPI7)
  hydrogencarbonate + L-glutamine + 2 ATP + H2O = carbamoyl phosphate + L-glutamate + 2 ADP + phosphate + 2 H(+) [RHEA:18633]
  hydrogencarbonate + NH4(+) + 2 ATP = carbamoyl phosphate + 2 ADP + phosphate + 2 H(+) [RHEA:18029]

Sub-pathway: L-arginine from L-ornithine and carbamoyl phosphate
Step 2 of 3: argininosuccinate synthase (EC 6.3.4.5). Genes: argG (E1B25_13045, A0A4R5EQQ3)
  L-citrulline + L-aspartate + ATP = 2-(N(omega)-L-arginino)succinate + AMP + diphosphate + H(+) [RHEA:10932]
Step 3 of 3: argininosuccinate lyase (EC 4.3.2.1). Genes: argH (E1B25_06245, A0A4R5EX78)
  2-(N(omega)-L-arginino)succinate = fumarate + L-arginine [RHEA:24020]
